LOC107799709 targets
Nicotiana tabacum, PlantRegMap

Genes with the motif in their promoter (1726):
ccmFc, LOC107758939, LOC107758978, LOC107759134, LOC107759197, LOC107759200, LOC107759215, LOC107759227, LOC107759268, LOC107759281, LOC107759316, LOC107759369, LOC107759386, LOC107759392, LOC107759467, LOC107759553, LOC107759625, LOC107759837, LOC107759905, LOC107759942, LOC107759958, LOC107760011, LOC107760088, LOC107760194, LOC107760207,
LOC107760256, LOC107760329, LOC107760392, LOC107760429, LOC107760444, LOC107760578, LOC107760652, LOC107760653, LOC107760674, LOC107760815, LOC107760846, LOC107760857, LOC107761015, LOC107761030, LOC107761044, LOC107761069, LOC107761087, LOC107761095, LOC107761097, LOC107761113, LOC107761144, LOC107761160, LOC107761332, LOC107761406, LOC107761409,
LOC107761492, LOC107761528, LOC107761542, LOC107761668, LOC107761675, LOC107761735, LOC107761741, LOC107761746, LOC107761798, LOC107761869, LOC107761934, LOC107761941, LOC107761975, LOC107761983, LOC107761997, LOC107762024, LOC107762041, LOC107762051, LOC107762092, LOC107762099, LOC107762181, LOC107762248, LOC107762252, LOC107762366, LOC107762535,
LOC107762872, LOC107762877, LOC107762887, LOC107762899, LOC107762950, LOC107762965, LOC107763023, LOC107763073, LOC107763079, LOC107763099, LOC107763138, LOC107763197, LOC107763202, LOC107763216, LOC107763260, LOC107763278, LOC107763291, LOC107763296, LOC107763379, LOC107763483, LOC107763592, LOC107763637, LOC107763682, LOC107763729, LOC107763742,
LOC107763826, LOC107764092, LOC107764110, LOC107764112, LOC107764118, LOC107764157, LOC107764159, LOC107764253, LOC107764323, LOC107764326, LOC107764382, LOC107764435, LOC107764477, LOC107764494, LOC107764545, LOC107764557, LOC107764596, LOC107764612, LOC107764673, LOC107764697, LOC107764756, LOC107764760, LOC107764825, LOC107764854, LOC107764861,
LOC107764880, LOC107764924, LOC107765001, LOC107765092, LOC107765124, LOC107765139, LOC107765184, LOC107765205, LOC107765245, LOC107765297, LOC107765314, LOC107765318, LOC107765344, LOC107765540, LOC107765640, LOC107765681, LOC107765723, LOC107765744, LOC107765779, LOC107765803, LOC107765911, LOC107765965, LOC107765972, LOC107766065, LOC107766105,
LOC107766107, LOC107766140, LOC107766141, LOC107766157, LOC107766358, LOC107766393, LOC107766424, LOC107766490, LOC107766502, LOC107766562, LOC107766587, LOC107766631, LOC107766640, LOC107766649, LOC107766681, LOC107766741, LOC107767050, LOC107767058, LOC107767072, LOC107767078, LOC107767134, LOC107767138, LOC107767171, LOC107767210, LOC107767346,
LOC107767363, LOC107767369, LOC107767474, LOC107767491, LOC107767552, LOC107767602, LOC107767639, LOC107767767, LOC107767777, LOC107767865, LOC107767944, LOC107767948, LOC107767951, LOC107768007, LOC107768079, LOC107768155, LOC107768157, LOC107768168, LOC107768170, LOC107768214, LOC107768251, LOC107768268, LOC107768280, LOC107768314, LOC107768346,
LOC107768463, LOC107768499, LOC107768512, LOC107768515, LOC107768519, LOC107768528, LOC107768542, LOC107768557, LOC107768568, LOC107768581, LOC107768607, LOC107768639, LOC107768748, LOC107768811, LOC107768826, LOC107768888, LOC107768901, LOC107768910, LOC107768929, LOC107768963, LOC107768973, LOC107768993, LOC107769022, LOC107769093, LOC107769124,
LOC107769238, LOC107769324, LOC107769411, LOC107769483, LOC107769484, LOC107769554, LOC107769555, LOC107769574, LOC107769625, LOC107769662, LOC107769696, LOC107769705, LOC107769714, LOC107769743, LOC107769780, LOC107769797, LOC107769816, LOC107769818, LOC107769923, LOC107769970, LOC107770012, LOC107770032, LOC107770100, LOC107770141, LOC107770177,
LOC107770178, LOC107770179, LOC107770220, LOC107770261, LOC107770279, LOC107770356, LOC107770372, LOC107770425, LOC107770461, LOC107770491, LOC107770497, LOC107770530, LOC107770600, LOC107770653, LOC107770788, LOC107770868, LOC107770878, LOC107770881, LOC107770917, LOC107770932, LOC107770946, LOC107770948, LOC107770950, LOC107770984, LOC107771008,
LOC107771112, LOC107771193, LOC107771260, LOC107771315, LOC107771327, LOC107771341, LOC107771356, LOC107771423, LOC107771426, LOC107771434, LOC107771444, LOC107771544, LOC107771589, LOC107771591, LOC107771627, LOC107771636, LOC107771656, LOC107771676, LOC107771706, LOC107771726, LOC107771727, LOC107771734, LOC107771768, LOC107771781, LOC107771803,
LOC107771837, LOC107771840, LOC107771857, LOC107771883, LOC107771949, LOC107771972, LOC107772013, LOC107772069, LOC107772082, LOC107772174, LOC107772195, LOC107772196, LOC107772205, LOC107772260, LOC107772324, LOC107772333, LOC107772339, LOC107772363, LOC107772364, LOC107772401, LOC107772402, LOC107772414, LOC107772420, LOC107772540, LOC107772555,
LOC107772746, LOC107772845, LOC107772879, LOC107772930, LOC107772945, LOC107772971, LOC107773127, LOC107773302, LOC107773365, LOC107773412, LOC107773560, LOC107773690, LOC107773699, LOC107773731, LOC107773788, LOC107773803, LOC107773815, LOC107773830, LOC107773844, LOC107773858, LOC107773997, LOC107774004, LOC107774071, LOC107774180, LOC107774199,
LOC107774332, LOC107774334, LOC107774401, LOC107774433, LOC107774470, LOC107774523, LOC107774533, LOC107774536, LOC107774541, LOC107774637, LOC107774645, LOC107774770, LOC107774825, LOC107774835, LOC107774895, LOC107774913, LOC107774914, LOC107774933, LOC107775037, LOC107775101, LOC107775102, LOC107775204, LOC107775210, LOC107775222, LOC107775273,
LOC107775483, LOC107775506, LOC107775584, LOC107775633, LOC107775635, LOC107775685, LOC107775687, LOC107775750, LOC107775753, LOC107775840, LOC107775855, LOC107775884, LOC107775895, LOC107775934, LOC107776114, LOC107776234, LOC107776577, LOC107776589, LOC107776602, LOC107776615, LOC107776621, LOC107776635, LOC107776637, LOC107776640, LOC107776642,
LOC107776657, LOC107776787, LOC107776839, LOC107776851, LOC107776852, LOC107776892, LOC107776917, LOC107776939, LOC107776957, LOC107776963, LOC107776966, LOC107777011, LOC107777026, LOC107777152, LOC107777154, LOC107777155, LOC107777172, LOC107777180, LOC107777184, LOC107777240, LOC107777364, LOC107777425, LOC107777479, LOC107777480, LOC107777520,
LOC107777528, LOC107777552, LOC107777578, LOC107777654, LOC107777660, LOC107777665, LOC107777680, LOC107777682, LOC107777687, LOC107777706, LOC107777732, LOC107777748, LOC107777752, LOC107777839, LOC107777856, LOC107777889, LOC107778004, LOC107778070, LOC107778075, LOC107778160, LOC107778191, LOC107778344, LOC107778404, LOC107778436, LOC107778439,
LOC107778521, LOC107778568, LOC107778570, LOC107778615, LOC107778774, LOC107778859, LOC107778893, LOC107778913, LOC107778991, LOC107779065, LOC107779130, LOC107779275, LOC107779285, LOC107779311, LOC107779323, LOC107779358, LOC107779398, LOC107779447, LOC107779476, LOC107779558, LOC107779606, LOC107779620, LOC107779683, LOC107779689, LOC107779740,
LOC107779755, LOC107779796, LOC107779870, LOC107779898, LOC107779997, LOC107779999, LOC107780079, LOC107780095, LOC107780271, LOC107780296, LOC107780304, LOC107780306, LOC107780319, LOC107780332, LOC107780370, LOC107780474, LOC107780624, LOC107780631, LOC107780639, LOC107780663, LOC107780675, LOC107780701, LOC107780706, LOC107780712, LOC107780731,
LOC107780749, LOC107780755, LOC107780802, LOC107780913, LOC107780947, LOC107780957, LOC107781003, LOC107781008, LOC107781017, LOC107781082, LOC107781215, LOC107781263, LOC107781282, LOC107781304, LOC107781305, LOC107781374, LOC107781394, LOC107781470, LOC107781480, LOC107781506, LOC107781511, LOC107781512, LOC107781581, LOC107781584, LOC107781599,
LOC107781637, LOC107781649, LOC107781738, LOC107781745, LOC107781864, LOC107781896, LOC107781972, LOC107781975, LOC107782012, LOC107782069, LOC107782085, LOC107782102, LOC107782166, LOC107782243, LOC107782274, LOC107782328, LOC107782413, LOC107782436, LOC107782496, LOC107782503, LOC107782673, LOC107782679, LOC107782693, LOC107782719, LOC107782736,
LOC107782779, LOC107782962, LOC107783074, LOC107783114, LOC107783140, LOC107783221, LOC107783249, LOC107783257, LOC107783262, LOC107783298, LOC107783409, LOC107783431, LOC107783500, LOC107783523, LOC107783566, LOC107783620, LOC107783750, LOC107783770, LOC107783842, LOC107783857, LOC107783907, LOC107783929, LOC107783969, LOC107783993, LOC107784008,
LOC107784036, LOC107784039, LOC107784082, LOC107784099, LOC107784116, LOC107784145, LOC107784172, LOC107784209, LOC107784213, LOC107784234, LOC107784282, LOC107784303, LOC107784332, LOC107784401, LOC107784486, LOC107784555, LOC107784586, LOC107784627, LOC107784634, LOC107784673, LOC107784723, LOC107784781, LOC107784789, LOC107784821, LOC107784839,
LOC107784845, LOC107785018, LOC107785106, LOC107785175, LOC107785251, LOC107785316, LOC107785329, LOC107785330, LOC107785340, LOC107785344, LOC107785405, LOC107785494, LOC107785499, LOC107785537, LOC107785573, LOC107785575, LOC107785617, LOC107785620, LOC107785760, LOC107785763, LOC107785798, LOC107785832, LOC107785958, LOC107785965, LOC107786013,
LOC107786029, LOC107786033, LOC107786034, LOC107786084, LOC107786145, LOC107786173, LOC107786177, LOC107786268, LOC107786341, LOC107786508, LOC107786523, LOC107786530, LOC107786570, LOC107786635, LOC107786651, LOC107786679, LOC107786936, LOC107786995, LOC107787037, LOC107787050, LOC107787053, LOC107787114, LOC107787137, LOC107787185, LOC107787211,
LOC107787250, LOC107787259, LOC107787279, LOC107787293, LOC107787328, LOC107787348, LOC107787362, LOC107787412, LOC107787459, LOC107787470, LOC107787499, LOC107787532, LOC107787561, LOC107787584, LOC107787692, LOC107787811, LOC107787868, LOC107787908, LOC107787917, LOC107787919, LOC107787944, LOC107788018, LOC107788029, LOC107788092, LOC107788108,
LOC107788119, LOC107788146, LOC107788162, LOC107788178, LOC107788190, LOC107788232, LOC107788233, LOC107788254, LOC107788319, LOC107788505, LOC107788715, LOC107788729, LOC107788735, LOC107788885, LOC107788937, LOC107788952, LOC107789066, LOC107789068, LOC107789145, LOC107789147, LOC107789178, LOC107789212, LOC107789229, LOC107789278, LOC107789287,
LOC107789308, LOC107789310, LOC107789401, LOC107789408, LOC107789409, LOC107789410, LOC107789494, LOC107789529, LOC107789542, LOC107789550, LOC107789562, LOC107789596, LOC107789690, LOC107789723, LOC107789780, LOC107789829, LOC107789832, LOC107790001, LOC107790016, LOC107790019, LOC107790026, LOC107790028, LOC107790052, LOC107790083, LOC107790134,
LOC107790190, LOC107790236, LOC107790301, LOC107790338, LOC107790386, LOC107790406, LOC107790431, LOC107790442, LOC107790449, LOC107790454, LOC107790465, LOC107790546, LOC107790551, LOC107790617, LOC107790627, LOC107790693, LOC107790695, LOC107790801, LOC107790843, LOC107790965, LOC107791014, LOC107791056, LOC107791066, LOC107791078, LOC107791094,
LOC107791152, LOC107791205, LOC107791292, LOC107791301, LOC107791388, LOC107791419, LOC107791597, LOC107791664, LOC107791675, LOC107791686, LOC107791690, LOC107791699, LOC107791729, LOC107791740, LOC107791800, LOC107791807, LOC107791963, LOC107791969, LOC107792025, LOC107792026, LOC107792115, LOC107792139, LOC107792152, LOC107792168, LOC107792234,
LOC107792235, LOC107792254, LOC107792337, LOC107792360, LOC107792390, LOC107792406, LOC107792438, LOC107792449, LOC107792522, LOC107792572, LOC107792593, LOC107792604, LOC107792630, LOC107792647, LOC107792691, LOC107792698, LOC107792702, LOC107792801, LOC107792820, LOC107792821, LOC107792832, LOC107792838, LOC107792968, LOC107793025, LOC107793154,
LOC107793160, LOC107793199, LOC107793221, LOC107793230, LOC107793259, LOC107793337, LOC107793357, LOC107793390, LOC107793395, LOC107793428, LOC107793478, LOC107793480, LOC107793559, LOC107793576, LOC107793657, LOC107793735, LOC107793778, LOC107793826, LOC107793870, LOC107793912, LOC107793937, LOC107793953, LOC107793958, LOC107793985, LOC107794010,
LOC107794071, LOC107794186, LOC107794235, LOC107794391, LOC107794420, LOC107794434, LOC107794451, LOC107794539, LOC107794607, LOC107794610, LOC107794616, LOC107794768, LOC107794802, LOC107794803, LOC107794823, LOC107794841, LOC107794866, LOC107794878, LOC107794938, LOC107795083, LOC107795212, LOC107795223, LOC107795308, LOC107795333, LOC107795339,
LOC107795342, LOC107795486, LOC107795574, LOC107795591, LOC107795644, LOC107795690, LOC107795770, LOC107795861, LOC107795866, LOC107795911, LOC107795960, LOC107796032, LOC107796061, LOC107796069, LOC107796079, LOC107796090, LOC107796128, LOC107796160, LOC107796266, LOC107796269, LOC107796379, LOC107796382, LOC107796415, LOC107796423, LOC107796450,
LOC107796494, LOC107796557, LOC107796667, LOC107796683, LOC107796780, LOC107796804, LOC107796808, LOC107796944, LOC107796956, LOC107797061, LOC107797121, LOC107797151, LOC107797229, LOC107797255, LOC107797327, LOC107797348, LOC107797456, LOC107797494, LOC107797555, LOC107797594, LOC107797651, LOC107797657, LOC107797671, LOC107797675, LOC107797685,
LOC107797691, LOC107797693, LOC107797755, LOC107797843, LOC107797952, LOC107797994, LOC107798038, LOC107798068, LOC107798172, LOC107798188, LOC107798216, LOC107798244, LOC107798249, LOC107798297, LOC107798353, LOC107798397, LOC107798439, LOC107798446, LOC107798448, LOC107798476, LOC107798513, LOC107798569, LOC107798685, LOC107798776, LOC107798791,
LOC107798840, LOC107798871, LOC107798896, LOC107798994, LOC107799054, LOC107799068, LOC107799189, LOC107799214, LOC107799284, LOC107799299, LOC107799328, LOC107799344, LOC107799348, LOC107799386, LOC107799500, LOC107799501, LOC107799502, LOC107799640, LOC107799665, LOC107799843, LOC107799850, LOC107799895, LOC107799900, LOC107799924, LOC107799974,
LOC107800004, LOC107800014, LOC107800032, LOC107800068, LOC107800244, LOC107800255, LOC107800265, LOC107800450, LOC107800533, LOC107800534, LOC107800560, LOC107800568, LOC107800575, LOC107800588, LOC107800679, LOC107800741, LOC107800859, LOC107800883, LOC107800911, LOC107801037, LOC107801042, LOC107801047, LOC107801074, LOC107801165, LOC107801222,
LOC107801341, LOC107801443, LOC107801493, LOC107801544, LOC107801584, LOC107801597, LOC107801729, LOC107801745, LOC107801750, LOC107801766, LOC107801945, LOC107801948, LOC107801953, LOC107801964, LOC107801971, LOC107801980, LOC107802051, LOC107802157, LOC107802192, LOC107802235, LOC107802261, LOC107802395, LOC107802488, LOC107802644, LOC107802699,
LOC107802801, LOC107802843, LOC107802848, LOC107802925, LOC107802947, LOC107802965, LOC107803005, LOC107803022, LOC107803118, LOC107803157, LOC107803161, LOC107803227, LOC107803267, LOC107803277, LOC107803299, LOC107803307, LOC107803380, LOC107803410, LOC107803412, LOC107803458, LOC107803494, LOC107803501, LOC107803546, LOC107803591, LOC107803621,
LOC107803630, LOC107803669, LOC107803819, LOC107803870, LOC107803923, LOC107804083, LOC107804110, LOC107804188, LOC107804189, LOC107804245, LOC107804259, LOC107804267, LOC107804398, LOC107804400, LOC107804448, LOC107804554, LOC107804647, LOC107804678, LOC107804771, LOC107804878, LOC107804919, LOC107804967, LOC107804975, LOC107805018, LOC107805069,
LOC107805101, LOC107805118, LOC107805127, LOC107805133, LOC107805252, LOC107805253, LOC107805280, LOC107805373, LOC107805401, LOC107805411, LOC107805475, LOC107805488, LOC107805509, LOC107805516, LOC107805534, LOC107805573, LOC107805596, LOC107805747, LOC107805753, LOC107805807, LOC107805826, LOC107805866, LOC107805915, LOC107805930, LOC107806041,
LOC107806059, LOC107806109, LOC107806173, LOC107806194, LOC107806201, LOC107806212, LOC107806215, LOC107806216, LOC107806218, LOC107806253, LOC107806312, LOC107806394, LOC107806441, LOC107806468, LOC107806512, LOC107806607, LOC107806624, LOC107806639, LOC107806708, LOC107806732, LOC107806774, LOC107806808, LOC107806913, LOC107806917, LOC107806996,
LOC107807001, LOC107807055, LOC107807060, LOC107807110, LOC107807136, LOC107807142, LOC107807273, LOC107807278, LOC107807329, LOC107807335, LOC107807344, LOC107807358, LOC107807362, LOC107807380, LOC107807412, LOC107807483, LOC107807531, LOC107807568, LOC107807593, LOC107807641, LOC107807657, LOC107807742, LOC107807779, LOC107807872, LOC107807883,
LOC107807904, LOC107807999, LOC107808086, LOC107808097, LOC107808101, LOC107808304, LOC107808330, LOC107808401, LOC107808431, LOC107808464, LOC107808486, LOC107808516, LOC107808534, LOC107808541, LOC107808559, LOC107808564, LOC107808582, LOC107808587, LOC107808659, LOC107808676, LOC107808689, LOC107808787, LOC107808843, LOC107808882, LOC107808891,
LOC107808908, LOC107808933, LOC107808989, LOC107809004, LOC107809093, LOC107809122, LOC107809169, LOC107809186, LOC107809284, LOC107809286, LOC107809323, LOC107809446, LOC107809461, LOC107809464, LOC107809563, LOC107809607, LOC107809608, LOC107809650, LOC107809660, LOC107809732, LOC107809779, LOC107809806, LOC107809825, LOC107809842, LOC107809852,
LOC107809857, LOC107809890, LOC107809918, LOC107809948, LOC107809967, LOC107810007, LOC107810087, LOC107810141, LOC107810245, LOC107810319, LOC107810331, LOC107810338, LOC107810349, LOC107810364, LOC107810375, LOC107810384, LOC107810390, LOC107810459, LOC107810479, LOC107810517, LOC107810547, LOC107810687, LOC107810698, LOC107810768, LOC107810820,
LOC107810903, LOC107810942, LOC107810966, LOC107810981, LOC107811003, LOC107811040, LOC107811088, LOC107811113, LOC107811176, LOC107811219, LOC107811334, LOC107811419, LOC107811432, LOC107811511, LOC107811543, LOC107811545, LOC107811567, LOC107811591, LOC107811645, LOC107811646, LOC107811696, LOC107811751, LOC107811759, LOC107811856, LOC107811879,
LOC107811922, LOC107811925, LOC107811947, LOC107811961, LOC107811994, LOC107812031, LOC107812131, LOC107812183, LOC107812190, LOC107812253, LOC107812266, LOC107812279, LOC107812306, LOC107812351, LOC107812375, LOC107812468, LOC107812490, LOC107812515, LOC107812589, LOC107812598, LOC107812612, LOC107812642, LOC107812777, LOC107812797, LOC107812809,
LOC107812891, LOC107812892, LOC107812895, LOC107812932, LOC107812959, LOC107813065, LOC107813072, LOC107813170, LOC107813231, LOC107813232, LOC107813326, LOC107813365, LOC107813403, LOC107813677, LOC107813698, LOC107813711, LOC107813712, LOC107813738, LOC107813786, LOC107813948, LOC107814034, LOC107814071, LOC107814090, LOC107814108, LOC107814153,
LOC107814163, LOC107814171, LOC107814198, LOC107814285, LOC107814332, LOC107814398, LOC107814567, LOC107814610, LOC107814646, LOC107814672, LOC107814677, LOC107814710, LOC107814732, LOC107814762, LOC107814787, LOC107814789, LOC107814833, LOC107814871, LOC107814921, LOC107814950, LOC107815060, LOC107815102, LOC107815133, LOC107815145, LOC107815175,
LOC107815201, LOC107815219, LOC107815244, LOC107815272, LOC107815313, LOC107815403, LOC107815441, LOC107815447, LOC107815454, LOC107815464, LOC107815469, LOC107815540, LOC107815565, LOC107815600, LOC107815680, LOC107815740, LOC107815746, LOC107815747, LOC107815770, LOC107815887, LOC107815924, LOC107816049, LOC107816072, LOC107816087, LOC107816117,
LOC107816251, LOC107816273, LOC107816278, LOC107816300, LOC107816361, LOC107816365, LOC107816405, LOC107816449, LOC107816466, LOC107816483, LOC107816571, LOC107816606, LOC107816613, LOC107816670, LOC107816684, LOC107816692, LOC107816732, LOC107816778, LOC107816808, LOC107816809, LOC107816839, LOC107816871, LOC107816968, LOC107816986, LOC107817001,
LOC107817023, LOC107817034, LOC107817070, LOC107817138, LOC107817143, LOC107817168, LOC107817264, LOC107817265, LOC107817349, LOC107817358, LOC107817507, LOC107817522, LOC107817538, LOC107817554, LOC107817581, LOC107817631, LOC107817699, LOC107817729, LOC107817740, LOC107817813, LOC107817860, LOC107817927, LOC107817935, LOC107817951, LOC107817972,
LOC107817977, LOC107817981, LOC107818031, LOC107818059, LOC107818087, LOC107818099, LOC107818110, LOC107818129, LOC107818133, LOC107818251, LOC107818323, LOC107818331, LOC107818339, LOC107818341, LOC107818376, LOC107818411, LOC107818574, LOC107818596, LOC107818906, LOC107818928, LOC107818953, LOC107818962, LOC107818974, LOC107819013, LOC107819041,
LOC107819082, LOC107819148, LOC107819157, LOC107819197, LOC107819414, LOC107819476, LOC107819527, LOC107819551, LOC107819581, LOC107819611, LOC107819703, LOC107819729, LOC107819784, LOC107819813, LOC107819824, LOC107819898, LOC107819923, LOC107819971, LOC107819978, LOC107819981, LOC107820052, LOC107820069, LOC107820111, LOC107820117, LOC107820143,
LOC107820161, LOC107820339, LOC107820353, LOC107820357, LOC107820377, LOC107820385, LOC107820401, LOC107820459, LOC107820475, LOC107820525, LOC107820531, LOC107820666, LOC107820744, LOC107820893, LOC107820902, LOC107820924, LOC107820972, LOC107821010, LOC107821076, LOC107821102, LOC107821300, LOC107821304, LOC107821436, LOC107821558, LOC107821569,
LOC107821571, LOC107821583, LOC107821617, LOC107821661, LOC107821672, LOC107821699, LOC107821701, LOC107821728, LOC107821799, LOC107821801, LOC107821817, LOC107821825, LOC107821839, LOC107821843, LOC107821907, LOC107821947, LOC107821966, LOC107821984, LOC107821998, LOC107822031, LOC107822137, LOC107822149, LOC107822183, LOC107822329, LOC107822363,
LOC107822395, LOC107822424, LOC107822549, LOC107822604, LOC107822607, LOC107822616, LOC107822623, LOC107822643, LOC107822673, LOC107822680, LOC107822698, LOC107822721, LOC107822736, LOC107822753, LOC107822788, LOC107822803, LOC107822855, LOC107822872, LOC107822984, LOC107823002, LOC107823238, LOC107823333, LOC107823381, LOC107823394, LOC107823410,
LOC107823421, LOC107823467, LOC107823486, LOC107823510, LOC107823630, LOC107823739, LOC107823755, LOC107823771, LOC107823799, LOC107823902, LOC107823918, LOC107823936, LOC107823942, LOC107824088, LOC107824101, LOC107824192, LOC107824220, LOC107824245, LOC107824251, LOC107824294, LOC107824340, LOC107824370, LOC107824587, LOC107824593, LOC107824617,
LOC107824724, LOC107824753, LOC107824754, LOC107824899, LOC107824910, LOC107824921, LOC107824947, LOC107824974, LOC107824976, LOC107825026, LOC107825027, LOC107825044, LOC107825071, LOC107825106, LOC107825112, LOC107825133, LOC107825155, LOC107825166, LOC107825298, LOC107825309, LOC107825323, LOC107825330, LOC107825332, LOC107825349, LOC107825410,
LOC107825565, LOC107825660, LOC107825678, LOC107825698, LOC107825788, LOC107825805, LOC107825909, LOC107825934, LOC107826031, LOC107826040, LOC107826101, LOC107826109, LOC107826119, LOC107826122, LOC107826126, LOC107826155, LOC107826157, LOC107826186, LOC107826228, LOC107826235, LOC107826389, LOC107826448, LOC107826488, LOC107826494, LOC107826537,
LOC107826539, LOC107826556, LOC107826564, LOC107826627, LOC107826655, LOC107826658, LOC107826742, LOC107826804, LOC107826812, LOC107826858, LOC107826920, LOC107826926, LOC107826962, LOC107827186, LOC107827188, LOC107827205, LOC107827231, LOC107827245, LOC107827247, LOC107827257, LOC107827266, LOC107827343, LOC107827401, LOC107827443, LOC107827489,
LOC107827492, LOC107827496, LOC107827498, LOC107827513, LOC107827566, LOC107827646, LOC107827702, LOC107827779, LOC107827786, LOC107827920, LOC107827922, LOC107827966, LOC107827968, LOC107827989, LOC107828077, LOC107828094, LOC107828101, LOC107828133, LOC107828203, LOC107828209, LOC107828215, LOC107828223, LOC107828260, LOC107828275, LOC107828310,
LOC107828312, LOC107828399, LOC107828470, LOC107828474, LOC107828476, LOC107828490, LOC107828509, LOC107828517, LOC107828598, LOC107828613, LOC107828626, LOC107828636, LOC107828665, LOC107828685, LOC107828869, LOC107828872, LOC107828883, LOC107828938, LOC107829005, LOC107829022, LOC107829042, LOC107829061, LOC107829066, LOC107829100, LOC107829104,
LOC107829116, LOC107829154, LOC107829210, LOC107829251, LOC107829271, LOC107829289, LOC107829393, LOC107829449, LOC107829479, LOC107829556, LOC107829650, LOC107829653, LOC107829654, LOC107829677, LOC107829782, LOC107829817, LOC107829828, LOC107829856, LOC107829860, LOC107829869, LOC107829924, LOC107829973, LOC107830047, LOC107830107, LOC107830151,
LOC107830155, LOC107830161, LOC107830231, LOC107830254, LOC107830323, LOC107830384, LOC107830453, LOC107830458, LOC107830465, LOC107830471, LOC107830700, LOC107830722, LOC107830754, LOC107830755, LOC107830771, LOC107830875, LOC107830939, LOC107831044, LOC107831048, LOC107831233, LOC107831408, LOC107831439, LOC107831449, LOC107831462, LOC107831660,
LOC107831734, LOC107831754, LOC107831795, LOC107831803, LOC107831827, LOC107831932, LOC107832161, LOC107832227, LOC107832269, LOC107832298, LOC107832315, LOC107832428, LOC107832583, LOC107832674, LOC107832683, orf114a, orf115, orf143, orf155, TRNAD-GUC, TRNAH-GUG, TRNAI-AAU, TRNAM-CAU, TRNAS-AGA, TRNAT-AGU,
TRNAV-AAC
